Chorismate biosynthesis in Rubripirellula reticaptiva

Class: Metabolic intermediate biosynthesis. Proteins placed by automatic annotation (unreviewed entries).

Sub-pathway: chorismate from D-erythrose 4-phosphate and phosphoenolpyruvate
Step 1 of 7: 3-deoxy-7-phosphoheptulonate synthase (EC 2.5.1.54). Genes: aroG (Poly59_37480, A0A5C6EKZ3), aroH_1 (Poly59_00530, A0A5C6F9M0)
  D-erythrose 4-phosphate + phosphoenolpyruvate + H2O = 7-phospho-2-dehydro-3-deoxy-D-arabino-heptonate + phosphate [RHEA:14717]
Step 2 of 7: 3-dehydroquinate synthase (EC 4.2.3.4). Genes: aroB_1 (Poly59_14080, A0A5C6F1I4)
  7-phospho-2-dehydro-3-deoxy-D-arabino-heptonate = 3-dehydroquinate + phosphate [RHEA:21968]
Step 3 of 7: 3-dehydroquinate dehydratase (EC 4.2.1.10); shikimate dehydrogenase (NADP(+)) (EC 1.1.1.25). Genes: aroE (Poly59_04930, A0A5C6FBS9)
  3-dehydroquinate = 3-dehydroshikimate + H2O [RHEA:21096]
  shikimate + NADP(+) = 3-dehydroshikimate + NADPH + H(+) [RHEA:17737]
Step 5 of 7: shikimate kinase (EC 2.7.1.71). Genes: aroL (Poly59_50700, A0A5C6EI99)
  shikimate + ATP = 3-phosphoshikimate + ADP + H(+) [RHEA:13121]
Step 6 of 7: 3-phosphoshikimate 1-carboxyvinyltransferase (EC 2.5.1.19). Genes: aroA (Poly59_13310, A0A5C6F0X3)
  3-phosphoshikimate + phosphoenolpyruvate = 5-O-(1-carboxyvinyl)-3-phosphoshikimate + phosphate [RHEA:21256]
Step 7 of 7: chorismate synthase (EC 4.2.3.5). Genes: aroC (Poly59_20690, A0A5C6F370)
  5-O-(1-carboxyvinyl)-3-phosphoshikimate = chorismate + phosphate [RHEA:21020]
